Organism: Oryza sativa Japonica Group
Source: PlantRegMap
Method: promoter motif matches that lie in conserved elements or pass the FunTFBS conservation filter

Targets with a functional binding site (FunTFBS) (16):
LOC_Os11g19880, LOC_Os07g27330, LOC_Os09g20150, LOC_Os02g27720, LOC_Os03g37090, LOC_Os03g01018, LOC_Os04g53180, LOC_Os10g07552, LOC_Os08g40919, LOC_Os03g18960, LOC_Os01g72730, LOC_Os09g14480, LOC_Os05g48390, LOC_Os05g16450, LOC_Os01g70670, LOC_Os09g13120

Targets with a motif in a conserved element (99):
LOC_Os01g01590, LOC_Os01g02190, LOC_Os01g04020, LOC_Os01g18420, LOC_Os01g25910, LOC_Os01g27340, LOC_Os01g32044, LOC_Os01g34780, LOC_Os01g39120, LOC_Os01g40930, LOC_Os01g42440, LOC_Os01g46350, LOC_Os01g49370, LOC_Os01g50310, LOC_Os01g51630, LOC_Os01g55690, LOC_Os01g57050, LOC_Os01g57450, LOC_Os01g61540, LOC_Os01g61970, LOC_Os01g66230, LOC_Os01g66240, LOC_Os02g01490, LOC_Os02g24170, LOC_Os02g37100,
LOC_Os02g42390, LOC_Os02g48450, LOC_Os02g50420, LOC_Os02g52390, LOC_Os02g52960, LOC_Os02g53320, LOC_Os02g56200, LOC_Os03g03590, LOC_Os03g04100, LOC_Os03g04380, LOC_Os03g13030, LOC_Os03g13760, LOC_Os03g17310, LOC_Os03g21140, LOC_Os03g27190, LOC_Os03g39670, LOC_Os03g46200, LOC_Os03g47860, LOC_Os03g56640, LOC_Os04g07250, LOC_Os04g11200, LOC_Os04g24790, LOC_Os04g37880, LOC_Os04g47906, LOC_Os04g49970,
LOC_Os04g57220, LOC_Os05g04700, LOC_Os05g07170, LOC_Os05g10920, LOC_Os05g11460, LOC_Os05g13960, LOC_Os05g25560, LOC_Os05g26660, LOC_Os06g14650, LOC_Os06g17440, LOC_Os06g27820, LOC_Os06g37560, LOC_Os06g51280, LOC_Os07g15000, LOC_Os07g20120, LOC_Os07g26190, LOC_Os07g28060, LOC_Os07g36420, LOC_Os08g06290, LOC_Os08g06940, LOC_Os08g15450, LOC_Os08g22060, LOC_Os08g23270, LOC_Os08g31310, LOC_Os08g35080,
LOC_Os08g36630, LOC_Os09g10660, LOC_Os09g19820, LOC_Os09g20210, LOC_Os09g26610, LOC_Os10g25400, LOC_Os10g26060, LOC_Os10g32670, LOC_Os10g32780, LOC_Os10g34480, LOC_Os10g39660, LOC_Os10g41200, LOC_Os10g42570, LOC_Os11g01320, LOC_Os11g12620, LOC_Os11g22690, LOC_Os11g22750, LOC_Os11g27380, LOC_Os11g29600, LOC_Os12g04840, LOC_Os12g14910, LOC_Os12g24080, LOC_Os12g39280, LOC_Os12g41020

Regulon: LOC_Os01g09550 targets
Family: NAC
